# Exopolysaccharide biosynthesis - Halococcus dombrowskii
KEGG pathway hdo00543
Organism: Halococcus dombrowskii (Prokaryotes > Archaea > Methanobacteriota > Halococcus)
Projected from a reference pathway through KEGG orthologs, so not all of it need apply to this organism.
Class: Metabolism > Glycan biosynthesis and metabolism

Extracellular polysaccharides or exopolysaccharides (EPS) are diverse macromolecules synthesized by microorganisms and secreted into the surrounding environment. Major parts of biofilms for bacterial communities are formed by exopolysaccharides, such as colonic acid, alginate, Psl polysaccharide, poly-N-acetyl-glucosamine and vibrio polysaccharide. Other examples of EPSs include amylovoran and stewartan in plant-pathogenic bacteria, as well as industrially used xanthan.

## Genes
- cysE (MUK72_09025): serine O-acetyltransferase [K00640; EC 2.3.1.30]
